A KEGG organism pathway
Organism: Bacillus cytotoxicus (Prokaryotes > Bacteria > Bacilli > Bacillus)
Derived from the reference map by orthology, which does not show that the pathway is active here.

Genes
Bcer98_1270: endonuclease III [K10773; EC 3.2.2.-, 4.2.99.18]
Bcer98_3919: uracil-DNA glycosylase [K03648; EC 3.2.2.27]
Bcer98_0443: A/G-specific adenine glycosylase [K03575; EC 3.2.2.31]
Bcer98_0703: DNA-3-methyladenine glycosylase [K03652; EC 3.2.2.21]
Bcer98_3271: formamidopyrimidine-DNA glycosylase [K10563; EC 3.2.2.23, 4.2.99.18]
Bcer98_0411: DNA-3-methyladenine glycosylase II [K01247; EC 3.2.2.21]
Bcer98_1253: Uracil-DNA glycosylase superfamily [K21929; EC 3.2.2.27]
Bcer98_3012: apurinic endonuclease Apn1 [K01151; EC 3.1.21.2]
Bcer98_3272: DNA polymerase I [K02335; EC 2.7.7.7]
Bcer98_3125: single-stranded-DNA-specific exonuclease RecJ [K07462; EC 3.1.-.-]
Bcer98_0286: DNA ligase, NAD-dependent [K01972; EC 6.5.1.2]

This pathway is Base excision repair - Bacillus cytotoxicus.
KEGG pathway bcy03410
Class: Genetic Information Processing > Replication and repair
